L-isoleucine biosynthesis in Methanocaldococcus lauensis

Class: Amino-acid biosynthesis. Proteins placed by automatic annotation (unreviewed entries).

Sub-pathway: 2-oxobutanoate from pyruvate
Step 1 of 3: (R)-citramalate synthase (EC 2.3.3.21). Genes: cimA (MLAUSG7_1486, A0A8D6PWI5)
  pyruvate + acetyl-CoA + H2O = (3R)-citramalate + CoA + H(+) [RHEA:19045]

Sub-pathway: L-isoleucine from 2-oxobutanoate
Step 1 of 4: acetolactate synthase (EC 2.2.1.6). Genes: ilvH (MLAUSG7_1317, A0A8D6PY94), ilvB (MLAUSG7_1493, A0A8D6PZ05)
  2 pyruvate + H(+) = (2S)-2-acetolactate + CO2 [RHEA:25249]
Step 2 of 4: ketol-acid reductoisomerase (NADP(+)) (EC 1.1.1.86); ketol-acid reductoisomerase [NAD(P)(+)] (EC 1.1.1.383); ketol-acid reductoisomerase (NAD(+)) (EC 1.1.1.382). Genes: ilvC (MLAUSG7_1616, A0A8D6SXN7)
  (2R)-2,3-dihydroxy-3-methylbutanoate + NADP(+) = (2S)-2-acetolactate + NADPH + H(+) [RHEA:22068]
  (2R,3R)-2,3-dihydroxy-3-methylpentanoate + NADP(+) = (S)-2-ethyl-2-hydroxy-3-oxobutanoate + NADPH + H(+) [RHEA:13493]
  (2R)-2,3-dihydroxy-3-methylbutanoate + NAD(+) = (2S)-2-acetolactate + NADH + H(+) [RHEA:30627]
Step 3 of 4: dihydroxy-acid dehydratase (EC 4.2.1.9). Genes: ilvD (MLAUSG7_0142, A0A8D6PRT8)
  (2R)-2,3-dihydroxy-3-methylbutanoate = 3-methyl-2-oxobutanoate + H2O [RHEA:24809]
  (2R,3R)-2,3-dihydroxy-3-methylpentanoate = (S)-3-methyl-2-oxopentanoate + H2O [RHEA:27694]
Step 4 of 4: branched-chain-amino-acid transaminase (EC 2.6.1.42). Genes: ilvE (MLAUSG7_1262, A0A8D6SWM0)
  L-isoleucine + 2-oxoglutarate = (S)-3-methyl-2-oxopentanoate + L-glutamate [RHEA:24801]
  L-leucine + 2-oxoglutarate = 4-methyl-2-oxopentanoate + L-glutamate [RHEA:18321]
  L-valine + 2-oxoglutarate = 3-methyl-2-oxobutanoate + L-glutamate [RHEA:24813]
